FMN biosynthesis in Glacieibacterium arshaanense

Class: Cofactor biosynthesis. Proteins placed by automatic annotation (unreviewed entries).

Sub-pathway: FMN from riboflavin (ATP route)
Step 1 of 1: riboflavin kinase (EC 2.7.1.26); FAD synthase (EC 2.7.7.2). Genes: EUV02_02685 (A0A4Y9EQQ8)
  riboflavin + ATP = FMN + ADP + H(+) [RHEA:14357]
  FMN + ATP + H(+) = FAD + diphosphate [RHEA:17237]
